MapMan bin: Protein homeostasis > proteolysis > serine-type peptidase activities > chloroplast Clp-type protease complex > non-proteolytic core component ClpR
Species: Cucumis sativus L.
Database: MapMan bin assignment (PLAZA 5.0)
Identifier: 19.4.2.9.2
Parent bin: Protein homeostasis > proteolysis > serine-type peptidase activities > chloroplast Clp-type protease complex

Genes assigned to this bin (3):
- CsaV3_2G006650
- CsaV3_3G002300
- CsaV3_7G007880
